# GALP
Organism: Equus caballus

Receptors in cell-cell communication lists:
GALR1: listed by ConnectomeDB2025; inferred from the human pair; PMID 15944009
GALR2: listed by ConnectomeDB2025; inferred from the human pair; PMID 15944009